Oxidoreductases: acting on CH or CH2 groups (EC 1.17) in the metabolic network rhea_ENTFA of Enterococcus faecalis (strain ATCC 700802 / V583)

- 4-hydroxy-tetrahydrodipicolinate reductase: (2S,4S)-4-hydroxy-2,3,4,5-tetrahydrodipicolinate + NADH + H(+) <=> NAD(+) + (S)-2,3,4,5-tetrahydrodipicolinate + H2O [generic compartment 1]. Genes: EF_1557. EC 1.17.1.8
- 4-hydroxy-tetrahydrodipicolinate reductase: (2S,4S)-4-hydroxy-2,3,4,5-tetrahydrodipicolinate + NADPH + H(+) <=> NADP(+) + (S)-2,3,4,5-tetrahydrodipicolinate + H2O [generic compartment 1]. Genes: EF_1557. EC 1.17.1.8
- epoxyqueuosine reductase: AH2 + epoxyqueuosine(34) in tRNA <=> queuosine(34) in tRNA + A + H2O [generic compartment 1]. Genes: EF_1578. EC 1.17.99.6
